Histidine metabolism - Anaerotruncus colihominis
KEGG pathway acol00340
Organism: Anaerotruncus colihominis (Prokaryotes > Bacteria > Clostridia > Anaerotruncus)
Genes are placed on KEGG's reference pathway by orthology. The organism may not use every step.
Class: Metabolism > Amino acid metabolism

Histidine biosynthesis, PRPP => histidine (module M00026, complete in this genome)
1. 5-Phospho-alpha-D-ribose 1-diphosphate <=> 1-(5-Phospho-D-ribosyl)-ATP. 1-(5-Phospho-D-ribosyl)-ATP + Diphosphate <=> ATP + 5-Phospho-alpha-D-ribose 1-diphosphate (R01071, EC 2.4.2.17). Catalysed by ATP phosphoribosyltransferase: hisG (K5I23_15710); ATP phosphoribosyltransferase regulatory subunit: hisZ (K5I23_15715).
2. 1-(5-Phospho-D-ribosyl)-ATP => Phosphoribosyl-AMP. 1-(5-Phospho-D-ribosyl)-ATP + H2O <=> Phosphoribosyl-AMP + Diphosphate (R04035, EC 3.6.1.31). Catalysed by phosphoribosyl-ATP pyrophosphohydrolase: hisE (K5I23_15670).
3. Phosphoribosyl-AMP => 5-(5-Phospho-D-ribosylaminoformimino)-1-(5-phosphoribosyl)-imidazole-4-carboxamide. Phosphoribosyl-AMP + H2O <=> 5-(5-Phospho-D-ribosylaminoformimino)-1-(5-phosphoribosyl)-imidazole-4-carboxamide (R04037, EC 3.5.4.19). Catalysed by phosphoribosyl-AMP cyclohydrolase: hisI (K5I23_15675).
4. 5-(5-Phospho-D-ribosylaminoformimino)-1-(5-phosphoribosyl)-imidazole-4-carboxamide <=> N-(5'-Phospho-D-1'-ribulosylformimino)-5-amino-1-(5''-phospho-D-ribosyl)-4-imidazolecarboxamide (R04640, EC 5.3.1.16). Catalysed by phosphoribosylformimino-5-aminoimidazole carboxamide ribotide isomerase: hisA (K5I23_15685).
5. N-(5'-Phospho-D-1'-ribulosylformimino)-5-amino-1-(5''-phospho-D-ribosyl)-4-imidazolecarboxamide => D-erythro-1-(Imidazol-4-yl)glycerol 3-phosphate. N-(5'-Phospho-D-1'-ribulosylformimino)-5-amino-1-(5''-phospho-D-ribosyl)-4-imidazolecarboxamide + L-Glutamine <=> D-erythro-1-(Imidazol-4-yl)glycerol 3-phosphate + 1-(5'-Phosphoribosyl)-5-amino-4-imidazolecarboxamide + L-Glutamate (R04558, EC 4.3.2.10). Catalysed by imidazole glycerol-phosphate synthase subunit HisF: hisF (K5I23_15680); imidazole glycerol-phosphate synthase subunit HisH: hisH (K5I23_15690).
6. D-erythro-1-(Imidazol-4-yl)glycerol 3-phosphate => 3-(Imidazol-4-yl)-2-oxopropyl phosphate. D-erythro-1-(Imidazol-4-yl)glycerol 3-phosphate <=> 3-(Imidazol-4-yl)-2-oxopropyl phosphate + H2O (R03457, EC 4.2.1.19). Catalysed by imidazoleglycerol-phosphate dehydratase: hisB (K5I23_15695).
7. 3-(Imidazol-4-yl)-2-oxopropyl phosphate <=> L-Histidinol phosphate. L-Histidinol phosphate + 2-Oxoglutarate <=> 3-(Imidazol-4-yl)-2-oxopropyl phosphate + L-Glutamate (R03243, EC 2.6.1.9). Catalysed by histidinol-phosphate aminotransferase: K5I23_15700.
8. L-Histidinol phosphate => L-Histidinol. L-Histidinol phosphate + H2O <=> L-Histidinol + Orthophosphate (R03013, EC 3.1.3.15). Catalysed by histidinol-phosphatase (PHP family): K5I23_01940.
9. L-Histidinol => L-Histidinal. L-Histidinol + NAD+ <=> L-Histidinal + NADH + H+ (R03012, EC 1.1.1.23). Catalysed by histidinol dehydrogenase: hisD (K5I23_15705).
10. L-Histidinal => L-Histidine. L-Histidinal + H2O + NAD+ <=> L-Histidine + NADH + H+ (R01163, EC 1.1.1.23). Catalysed by histidinol dehydrogenase: hisD.

Modules complete in this genome
Histidine biosynthesis, PRPP => histidine (M00026)
